Cell wall organisation > pectin > rhamnogalacturonan II > biosynthesis
Micromonas commoda, MapMan bin assignment (PLAZA 5.0)

Identifier: 21.3.3.1
Parent bin: Cell wall organisation > pectin > rhamnogalacturonan II
Child terms with annotated genes: Cell wall organisation > pectin > rhamnogalacturonan II > biosynthesis > 2-keto-3-deoxymanno-octulosonic acid (KDO) biosynthesis (1)

Cell wall organisation > pectin > rhamnogalacturonan II > biosynthesis > 2-keto-3-deoxymanno-octulosonic acid (KDO) biosynthesis (1):
- MCO07G610
